Organism: Desulfosporosinus acidiphilus SJ4. Proteins placed by automatic annotation (unreviewed entries).

Sub-pathway: D-ribose 5-phosphate from beta-D-ribopyranose
Step 1 of 2: D-ribose pyranase (EC 5.4.99.62). Genes: rbsD (Desaci_2774, I4D7C5)
  beta-D-ribopyranose = beta-D-ribofuranose [RHEA:25432]
Step 2 of 2: ribokinase (EC 2.7.1.15). Genes: rbsK (Desaci_2770, I4D7C1)
  D-ribose + ATP = D-ribose 5-phosphate + ADP + H(+) [RHEA:13697]

Pathway: D-ribose degradation (carbohydrate metabolism) in Desulfosporosinus acidiphilus SJ4.
